Organism: Noviherbaspirillum sedimenti. Proteins placed by automatic annotation (unreviewed entries).

Member: phosphatidylglycerol--prolipoprotein diacylglyceryl transferase (EC 2.5.1.145). Genes: lgt (D3878_22835, A0A3A3GCU2)
  L-cysteinyl-[prolipoprotein] + a 1,2-diacyl-sn-glycero-3-phospho-(1'-sn-glycerol) = an S-1,2-diacyl-sn-glyceryl-L-cysteinyl-[prolipoprotein] + sn-glycerol 1-phosphate + H(+) [RHEA:56712]

Pathway: lipoprotein biosynthesis (diacylglyceryl transfer) (protein modification) in Noviherbaspirillum sedimenti.
